Organism: Homo sapiens
Evidence: text mining, prediction, high-throughput screens or automatic expansion of pathway diagrams; not curated as such by hand

Text-mined or predicted regulation:
- AR (Androgen receptor) induces transcription of [this gene product] [ExTRI; PMID 21730289]
- E2F4 (Transcription factor E2F4) regulates transcription of [this gene product] [HTRIdb, PAZAR, DoRothEA confidence D; PMID 17531812]
- Transcription factors without a cited paper, each regulates transcription of [this gene product]: CEBPA, EGR1, ETS1, FOS, FOXA1, GATA3, RUNX1, SOX2, SPI1, STAT1, TAL1, TFAP2C [PAZAR, DoRothEA confidence D]; CTCF [ARACNe-GTEx, PAZAR, DoRothEA confidence D]; HES1, TGIF2 [ReMap, DoRothEA confidence D]; ZNF639 [ARACNe-GTEx, ReMap, DoRothEA confidence C]
- Phosphorylation at Ser372 by [this gene product] [REACH; PMID 17936702]

Target: URI1
Identifier: O94763
Protein name: Unconventional prefoldin RPB5 interactor 1